A KEGG organism pathway
Organism: Janibacter zhangyanbonis G349
Genes are placed on KEGG's reference pathway by orthology. The organism may not use every step.
Only part of this genome's gene assignments is listed here.

## Reactions
  L-Methionine => S-Adenosyl-L-methionine. Orthophosphate + Diphosphate + S-Adenosyl-L-methionine <=> ATP + L-Methionine + H2O (R00177, EC 2.5.1.6). Catalysed by S-adenosylmethionine synthetase: metK (ACQBJO_09510).

This pathway is Biosynthesis of various plant secondary metabolites - Janibacter zhangyanbonis G349.
KEGG pathway jzh00999
Class: Metabolism > Biosynthesis of other secondary metabolites
